Pex26
Organism: Rattus norvegicus (translated from human by orthology)
Evidence: text mining, prediction, high-throughput screens or automatic expansion of pathway diagrams; not curated as such by hand
Identifier: A6ILB8

Text-mined or predicted regulation:
Transcription factors without a cited paper, each regulates transcription of Pex26: A0A8I5ZMQ8, A6IHU9, E2f4, Egr1, Esr1, Ets1, Fos, Foxa1, Gata2, Gata3, Hnf4a, Mitf, Tfap2c [PAZAR, DoRothEA confidence D]